L-cysteine biosynthesis in Kushneria phyllosphaerae

Class: Amino-acid biosynthesis. Proteins placed by automatic annotation (unreviewed entries).

Sub-pathway: L-cysteine from L-serine
Step 1 of 2: serine O-acetyltransferase (EC 2.3.1.30). Genes: cysE_1 (KSP9073_01311, A0A2R8CK82)
  L-serine + acetyl-CoA = O-acetyl-L-serine + CoA [RHEA:24560]
Step 2 of 2: cysteine synthase (EC 2.5.1.47). Genes: cysK (KSP9073_02632, A0A2R8CNV5), cysM (KSP9073_02690, A0A2R8CP56)
  O-acetyl-L-serine + hydrogen sulfide = L-cysteine + acetate [RHEA:14829]
